Migut.M01679 targets
Mimulus guttatus, PlantRegMap

Method: promoter motif matches that lie in conserved elements or pass the FunTFBS conservation filter

Targets with a functional binding site (FunTFBS) (16):
Migut.F01269, Migut.H00594, Migut.C01265, Migut.E00750, Migut.G00417, Migut.N01954, Migut.N00324, Migut.H00917, Migut.M00514, Migut.M00531, Migut.G01078, Migut.I00414, Migut.I00301, Migut.B01487, Migut.C00016, Migut.B01916

Targets with a motif in a conserved element (68):
Migut.K00682, Migut.F00326, Migut.A01143, Migut.L01942, Migut.B01380, Migut.L01330, Migut.K00205, Migut.M00497, Migut.G00504, Migut.F01502, Migut.E00626, Migut.I00683, Migut.J01444, Migut.N03202, Migut.J00509, Migut.I00879, Migut.M01053, Migut.E00017, Migut.N01899, Migut.L01827, Migut.K00840, Migut.A01187, Migut.N02977, Migut.C01255, Migut.L00008,
Migut.K00418, Migut.J01222, Migut.G01318, Migut.N01269, Migut.C00632, Migut.B00755, Migut.L00162, Migut.H02065, Migut.F01118, Migut.G01068, Migut.M00023, Migut.K01463, Migut.G00049, Migut.B01430, Migut.A00535, Migut.J00204, Migut.J00724, Migut.H02039, Migut.H00843, Migut.J01420, Migut.D02079, Migut.N00628, Migut.B00959, Migut.G01029, Migut.E00719,
Migut.E01469, Migut.H02326, Migut.C00361, Migut.J01372, Migut.F00033, Migut.M01854, Migut.M00159, Migut.N01711, Migut.B00846, Migut.M00902, Migut.C01142, Migut.D02076, Migut.L00290, Migut.F01016, Migut.N01422, Migut.I00398, Migut.B01282, Migut.N02732
